RNA processing > pre-mRNA splicing
Setaria viridis, MapMan bin assignment (PLAZA 5.0)

Identifier: 16.2
Parent bin: RNA processing
Child terms with annotated genes: RNA processing > pre-mRNA splicing > U2-type-intron-specific major spliceosome (59); RNA processing > pre-mRNA splicing > U1/U2/U4/U5-associated Sm accessory ribonucleoprotein complex (13); RNA processing > pre-mRNA splicing > U6-associated LSm accessory ribonucleoprotein complex (10); RNA processing > pre-mRNA splicing > U12-type-intron-specific minor spliceosome (9); RNA processing > pre-mRNA splicing > spliceosome-associated non-snRNP MOS4-associated complex (MAC) (21); RNA processing > pre-mRNA splicing > spliceosome-associated non-snRNP factor activities (32); RNA processing > pre-mRNA splicing > spliceosome assembly and disassembly (17); RNA processing > pre-mRNA splicing > intron-lariat-RNA degrading (2)

RNA processing > pre-mRNA splicing > U2-type-intron-specific major spliceosome (59):
LOC117833080, LOC117833318, LOC117836081, LOC117836505, LOC117837456, LOC117837552, LOC117837604, LOC117837731, LOC117838097, LOC117838108, LOC117838153, LOC117838243, LOC117838324, LOC117838640, LOC117838702, LOC117840051, LOC117840179, LOC117840827, LOC117840953, LOC117841652, LOC117841719, LOC117843524, LOC117843533, LOC117843774, LOC117845186,
LOC117845676, LOC117846583, LOC117847219, LOC117847741, LOC117848509, LOC117849461, LOC117850378, LOC117851526, LOC117852057, LOC117852234, LOC117852733, LOC117852951, LOC117853077, LOC117854034, LOC117855267, LOC117856814, LOC117857109, LOC117857237, LOC117857578, LOC117859226, LOC117859574, LOC117860307, LOC117860903, LOC117861035, LOC117861277,
LOC117861377, LOC117861598, LOC117862204, LOC117862875, LOC117863010, LOC117863317, LOC117865418, LOC140222041, Sevir.3G252301

RNA processing > pre-mRNA splicing > U1/U2/U4/U5-associated Sm accessory ribonucleoprotein complex (13):
- LOC117845839 (uncharacterized LOC117845839)
- LOC117857738 (probable small nuclear ribonucleoprotein F)
- LOC117838339 (probable small nuclear ribonucleoprotein G)
- LOC117864163 (uncharacterized LOC117864163)
- LOC117850326 (small nuclear ribonucleoprotein SmD3b)
- LOC117863309 (small nuclear ribonucleoprotein SmD1a)
- LOC117846817 (uncharacterized LOC117846817)
- LOC117838181 (small nuclear ribonucleoprotein SmD3b)
- LOC117859672 (uncharacterized LOC117859672)
- LOC117857551 (uncharacterized LOC117857551)
- LOC117836352 (probable small nuclear ribonucleoprotein F)
- LOC117842668 (probable small nuclear ribonucleoprotein G)
- LOC117841742 (small nuclear ribonucleoprotein SmD1a)

RNA processing > pre-mRNA splicing > U6-associated LSm accessory ribonucleoprotein complex (10):
LOC117847061, LOC117863783, LOC117848485, LOC117864507, LOC117848803, LOC117858564, LOC117852076, LOC117859918, LOC117862503, LOC117856079

RNA processing > pre-mRNA splicing > U12-type-intron-specific minor spliceosome (9):
LOC117840601, LOC117844925, LOC117845433, LOC117847218, LOC117849202, LOC117854718, LOC117858086, LOC117858139, LOC117863174

RNA processing > pre-mRNA splicing > spliceosome-associated non-snRNP MOS4-associated complex (MAC) (21):
LOC117848129 LOC117843827 LOC117857079 LOC117838604 LOC117849824 LOC117852451 LOC117848880 LOC117835772 LOC117855978 LOC117839003 LOC117852658 LOC117838955 LOC117853279 LOC117839557 LOC117846360 LOC117851713 LOC117851376 LOC117860643 LOC117838950 LOC117835771 LOC117862914

RNA processing > pre-mRNA splicing > spliceosome-associated non-snRNP factor activities (32):
LOC117840569 LOC117857854 LOC117866898 LOC117847843 LOC117860014 LOC117838984 LOC117861056 LOC117848895 LOC117864045 LOC117836221 LOC117865026 LOC117848868 LOC117850123 LOC117835578 LOC117847145 LOC117861269 LOC117847146 LOC117839180 LOC117840907 LOC117859679 LOC117852077 LOC117858070 LOC117842751 LOC117858404 LOC117851283
LOC117852959 LOC117833410 LOC117842027 LOC117838650 LOC117863668 LOC117853160 LOC117856911

RNA processing > pre-mRNA splicing > spliceosome assembly and disassembly (17):
- LOC117833552 (uncharacterized LOC117833552)
- LOC117836180 (transcriptional repressor ILP1)
- LOC117837238 (probable pre-mRNA-splicing factor ATP-dependent RNA helicase DEAH3)
- LOC117839761 (DEAD-box ATP-dependent RNA helicase 21)
- LOC117840853 (DExH-box ATP-dependent RNA helicase DExH14)
- LOC117843377 (pre-mRNA-splicing factor ATP-dependent RNA helicase DEAH7)
- LOC117844072 (transcriptional repressor ILP1)
- LOC117848961 (DEAD-box ATP-dependent RNA helicase 15)
- LOC117849480 (DExH-box ATP-dependent RNA helicase DExH12)
- LOC117849727 (septin and tuftelin-interacting protein 1 homolog 1)
- LOC117849857 (pre-mRNA-splicing factor ATP-dependent RNA helicase DEAH1)
- LOC117850335 (pre-mRNA-splicing factor ATP-dependent RNA helicase DEAH1)
- LOC117852270 (pre-mRNA-splicing factor ATP-dependent RNA helicase DEAH10)
- LOC117855077 (DEAD-box ATP-dependent RNA helicase 15)
- LOC117860019 (septin and tuftelin-interacting protein 1 homolog 1)
- LOC117861639 (DEAD-box ATP-dependent RNA helicase 45)
- LOC117864781 (septin and tuftelin-interacting protein 1 homolog 1)

RNA processing > pre-mRNA splicing > intron-lariat-RNA degrading (2):
- LOC117840315 (lariat debranching enzyme)
- LOC117851952 (lariat debranching enzyme)
